FAD biosynthesis in Rhodoferax fermentans

Class: Cofactor biosynthesis. Proteins placed by automatic annotation (unreviewed entries).

Sub-pathway: FAD from FMN
Step 1 of 1: FAD synthase (EC 2.7.7.2); riboflavin kinase (EC 2.7.1.26). Genes: RF819_04105 (A0A1T1APH2)
  FMN + ATP + H(+) = FAD + diphosphate [RHEA:17237]
  riboflavin + ATP = FMN + ADP + H(+) [RHEA:14357]
